3,4-dihydroxybenzoate biosynthesis in Ciceribacter lividus

Class: Aromatic compound metabolism. Proteins placed by automatic annotation (unreviewed entries).

Sub-pathway: 3,4-dihydroxybenzoate from 3-dehydroquinate
Step 2 of 2: 3-dehydroshikimate dehydratase (EC 4.2.1.118). Genes: DFR48_11775 (A0A6I7HGH8)
  3-dehydroshikimate = 3,4-dihydroxybenzoate + H2O [RHEA:24848]
